IMP biosynthesis via salvage pathway in Knoellia remsis

Class: Purine metabolism. Proteins placed by automatic annotation (unreviewed entries).

Sub-pathway: IMP from hypoxanthine
Step 1 of 1: hypoxanthine phosphoribosyltransferase (EC 2.4.2.8). Genes: BCF74_11014 (A0A2T0UN56)
  GMP + diphosphate = guanine + 5-phospho-alpha-D-ribose 1-diphosphate [RHEA:25424]
  IMP + diphosphate = hypoxanthine + 5-phospho-alpha-D-ribose 1-diphosphate [RHEA:17973]
